Siroheme biosynthesis in Amycolatopsis keratiniphila

Class: Porphyrin-containing compound metabolism. Proteins placed by automatic annotation (unreviewed entries).

Sub-pathway: sirohydrochlorin from precorrin-2
Step 1 of 1: precorrin-2 dehydrogenase (EC 1.3.1.76). Genes: cysG (AORI_3713, R4T6N6)
  precorrin-2 + NAD(+) = sirohydrochlorin + NADH + 2 H(+) [RHEA:15613]
